# Protein modification > phosphorylation > CMGC protein kinase superfamily > protein kinase (STN)

Organism: Physcomitrium patens
Source: MapMan bin assignment (PLAZA 5.0)

Genes assigned to this bin (4):
LOC112278003, LOC112281514, LOC112289309, Pp3c10_6850

Identifier: 18.4.3.8
Parent bin: Protein modification > phosphorylation > CMGC protein kinase superfamily
